Organism: Mus musculus (translated from human by orthology)

Regulation collected from pathway and interaction resources:
Signalling regulators without a cited paper, each activates [this gene product]: Cdk7, Clk1 [Wang]; Nek3 [PhosphoNetworks, Wang]

Target: Rnaseh2c
Identifier: Q9CQ18
Protein name: Ribonuclease H2 subunit C